Organism: Cognatishimia activa ECT2AJA-044, genome GCF_017798205.1 (Alphaproteobacteria); 1 of 1 orthologous groups of one pathway present.

- Eda, 2-keto-3-deoxy-6-phosphogluconate aldolase (COG0800; EC 4.1.2.14): HZ995_RS05750 (WP_209357706.1, 201 aa), HZ995_RS10170 (WP_209355552.1, 215 aa)
  2-dehydro-3-deoxy-6-phospho-D-gluconate = D-glyceraldehyde 3-phosphate + pyruvate

Pathway or system: Entner-Doudoroff pathway.
